Organism: Homo sapiens
Evidence: text mining, prediction, high-throughput screens or automatic expansion of pathway diagrams; not curated as such by hand

Text-mined or predicted regulation:
1. NFKB1 complex induces transcription of [this gene product] [ExTRI; PMID 11497224, 15212763, 17303919, 20735436]
2. NFKB1+NFKB2 complex induces transcription of [this gene product] [ExTRI; PMID 11497224, 15212763, 17303919, 20735436]
3. NFKB1+REL complex induces transcription of [this gene product] [ExTRI; PMID 11497224, 15212763, 17303919, 20735436]
4. NFKB1+RELA complex induces transcription of [this gene product] [ExTRI; PMID 11497224, 15212763, 17303919, 20735436]
5. NFKB1+RELB complex induces transcription of [this gene product] [ExTRI; PMID 11497224, 15212763, 17303919, 20735436]
6. NFKB2 complex induces transcription of [this gene product] [ExTRI; PMID 11497224, 15212763, 17303919, 20735436]
7. NFKB2+REL complex induces transcription of [this gene product] [ExTRI; PMID 11497224, 15212763, 17303919, 20735436]
8. NFKB2+RELA complex induces transcription of [this gene product] [ExTRI; PMID 11497224, 15212763, 17303919, 20735436]
9. NFKB2+RELB complex induces transcription of [this gene product] [ExTRI; PMID 11497224, 15212763, 17303919, 20735436]
10. REL complex induces transcription of [this gene product] [ExTRI; PMID 11497224, 15212763, 17303919, 20735436]
11. RELA complex induces transcription of [this gene product] [ExTRI; PMID 11497224, 15212763, 17303919, 20735436]
12. RELA+RELB complex induces transcription of [this gene product] [ExTRI; PMID 11497224, 15212763, 17303919, 20735436]
13. RELB complex induces transcription of [this gene product] [ExTRI; PMID 11497224, 15212763, 17303919, 20735436]
14. REL+RELA complex induces transcription of [this gene product] [ExTRI; PMID 11497224, 15212763, 17303919, 20735436]
15. REL+RELB complex induces transcription of [this gene product] [ExTRI; PMID 11497224, 15212763, 17303919, 20735436]
16. NFKBIB (NF-kappa-B inhibitor beta) induces transcription of [this gene product] [ExTRI; PMID 15609310, 20097177]
17. NR2C2 (Nuclear receptor subfamily 2 group C member 2) induces transcription of [this gene product] [ExTRI; PMID 12243350, 16050801]
18. RELA (Transcription factor p65) induces transcription of [this gene product] [ExTRI; PMID 15047705, 22685329]
19. CEBPB (CCAAT/enhancer-binding protein beta) induces transcription of [this gene product] [ExTRI; PMID 16461467]
20. E2F4 (Transcription factor E2F4) regulates transcription of [this gene product] [HTRIdb, PAZAR, DoRothEA confidence D; PMID 17531812]
21. ESR1 (Estrogen receptor) induces transcription of [this gene product] [ExTRI, PAZAR, DoRothEA confidence D; PMID 9540834]
22. HNF1B (Hepatocyte nuclear factor 1-beta) induces transcription of [this gene product] [ExTRI; PMID 19487294]
23. KLF5 (Krueppel-like factor 5) induces transcription of [this gene product] [ExTRI; PMID 16006653]
24. NFKB2 (Nuclear factor NF-kappa-B p100 subunit) induces transcription of [this gene product] [ExTRI; PMID 23239753]
25. SKIL (Ski-like protein) induces transcription of [this gene product] [ExTRI; PMID 16006653]
26. STAT1 (Signal transducer and activator of transcription 1-alpha/beta) induces transcription of [this gene product] [ExTRI, PAZAR, DoRothEA confidence D; PMID 21527253]
27. TBP (TATA-box-binding protein) induces transcription of [this gene product] [ExTRI; PMID 15637059]
28. TP53 (Cellular tumor antigen p53) induces transcription of [this gene product] [ExTRI; PMID 8647846]
29. ZFPM2 (Zinc finger protein ZFPM2) induces transcription of [this gene product] [ExTRI; PMID 16006653]
30. Transcription factors without a cited paper, each regulates transcription of [this gene product]: ARID3A, ATF3, BCL11A, BHLHE40, FOSL2, JUN, JUNB, MEF2A, MXI1, MYNN, NEUROD1, NFE2L2, PBX3, PRDM1, RFX5, SMAD1, SMAD5, SP1, TCF12, TCF3, YY1, ZHX1, ZKSCAN1 [ReMap, DoRothEA confidence D]; BATF, JUND, SRF [ENCODE-proximal, ReMap, DoRothEA confidence D]; CEBPA, CTCF, ETS1, FOS, FOXA1, GATA3, MITF, SPI1, TFAP2C [PAZAR, DoRothEA confidence D]; EGR1 [PAZAR, ReMap, DoRothEA confidence B]; ELK4, GATA2 [ENCODE-proximal]; HNF4A [HOCOMOCO, PAZAR, DoRothEA confidence C]; MAF, NR5A2 [HOCOMOCO, ReMap, DoRothEA confidence C]; NFIC [HOCOMOCO, JASPAR, ReMap, DoRothEA confidence C]
31. Phosphorylation at Thr559 by TNF [REACH; PMID 26948423]; [this gene product] [Reactome]

Target: MAP3K14
Identifier: Q99558
Protein name: Mitogen-activated protein kinase kinase kinase 14